A KEGG organism pathway
Organism: Haemophilus parahaemolyticus (Prokaryotes > Bacteria > other Gammaproteobacteria > Haemophilus)
Derived from the reference map by orthology, which does not show that the pathway is active here.

[Reaction sequence 1]
Step 1: UMP <=> UDP. ATP + UMP <=> ADP + UDP (R00158, EC 2.7.4.22). Catalysed by uridylate kinase: pyrH (E5Q53_10125).
Step 2: UDP <=> UTP. ATP + UDP <=> ADP + UTP (R00156, EC 2.7.4.6). Catalysed by nucleoside-diphosphate kinase: E5Q53_07995.
Step 3: UTP => CTP. ATP + UTP + Ammonia <=> ADP + Orthophosphate + CTP (R00571, EC 6.3.4.2). Catalysed by CTP synthase: pyrG (E5Q53_03020). Alternatively: ATP + UTP + L-Glutamine + H2O <=> ADP + Orthophosphate + CTP + L-Glutamate (R00573, EC 6.3.4.2). Catalysed by CTP synthase: pyrG.
Step 4: CTP <=> CDP. ATP + CDP <=> ADP + CTP (R00570, EC 2.7.4.6). Catalysed by nucleoside-diphosphate kinase: E5Q53_07995.

[Reaction sequence 2]
Step 1: UDP => dUDP. dUDP + Thioredoxin disulfide + H2O <=> Thioredoxin + UDP (R02018, EC 1.17.4.1). Catalysed by ribonucleoside-diphosphate reductase alpha chain: E5Q53_02460.
Step 2: dUDP <=> dUTP. ATP + dUDP <=> ADP + dUTP (R02331, EC 2.7.4.6). Catalysed by nucleoside-diphosphate kinase: E5Q53_07995.
Step 3: dUTP => dUMP. dUTP + H2O <=> dUMP + Diphosphate (R02100, EC 3.6.1.23). Catalysed by dUTP diphosphatase: E5Q53_06980.
Step 4: dUMP => dTMP. dUMP + 5,10-Methylenetetrahydrofolate <=> Dihydrofolate + dTMP (R02101, EC 2.1.1.45). Catalysed by thymidylate synthase: E5Q53_08410.
Step 5: dTMP => dTDP. ATP + dTMP <=> ADP + dTDP (R02094, EC 2.7.4.9). Catalysed by dTMP kinase: E5Q53_06305.
Step 6: dTDP <=> dTTP. ATP + dTDP <=> ADP + dTTP (R02093, EC 2.7.4.6). Catalysed by nucleoside-diphosphate kinase: E5Q53_07995.

[Reaction sequence 3]
Step 1: ADP => dADP. dADP + Thioredoxin disulfide + H2O <=> Thioredoxin + ADP (R02017, EC 1.17.4.1). Catalysed by ribonucleoside-diphosphate reductase alpha chain: E5Q53_02460.
Step 2: dADP => dATP. ATP + dADP <=> ADP + dATP (R01137, EC 2.7.4.6). Catalysed by nucleoside-diphosphate kinase: E5Q53_07995.
Step 3: New starting compound: GDP => dGDP. dGDP + Thioredoxin disulfide + H2O <=> GDP + Thioredoxin (R02019, EC 1.17.4.1). Catalysed by ribonucleoside-diphosphate reductase alpha chain: E5Q53_02460.
Step 4: dGDP => dGTP. ATP + dGDP <=> ADP + dGTP (R01857, EC 2.7.4.6). Catalysed by nucleoside-diphosphate kinase: E5Q53_07995.
Step 5: New starting compound: CDP => dCDP. dCDP + Thioredoxin disulfide + H2O <=> Thioredoxin + CDP (R02024, EC 1.17.4.1). Catalysed by ribonucleoside-diphosphate reductase alpha chain: E5Q53_02460.
Step 6: dCDP <=> dCTP. ATP + dCDP <=> ADP + dCTP (R02326, EC 2.7.4.6). Catalysed by nucleoside-diphosphate kinase: E5Q53_07995.
Step 7: New starting compound: UDP => dUDP. Reaction R02018 (E5Q53_02460), as in step 1 of reaction sequence 2.
Step 8: dUDP <=> dUTP. Reaction R02331 (E5Q53_07995), as in step 2 of reaction sequence 2.

[Reaction sequence 4 (genes listed for only part of it)]
Step 1: L-Glutamine => Carbamoyl phosphate. Reaction R00575. No gene is listed for this step.
Step 2: Carbamoyl phosphate => N-Carbamoyl-L-aspartate. Reaction R01397. No gene is listed for this step.
Step 3: N-Carbamoyl-L-aspartate <=> (S)-Dihydroorotate. Reaction R01993. No gene is listed for this step.
Step 4: (S)-Dihydroorotate <=> Orotate. (S)-Dihydroorotate + Quinone <=> Orotate + Hydroquinone (R01868, EC 1.3.5.2). Catalysed by dihydroorotate dehydrogenase: pyrD (E5Q53_01170).
Step 5: Orotate + 5-Phospho-alpha-D-ribose 1-diphosphate <=> Orotidine 5'-phosphate. Orotidine 5'-phosphate + Diphosphate <=> Orotate + 5-Phospho-alpha-D-ribose 1-diphosphate (R01870, EC 2.4.2.10). Catalysed by orotate phosphoribosyltransferase: pyrE (E5Q53_01450).
Step 6: Orotidine 5'-phosphate => UMP. Orotidine 5'-phosphate <=> UMP + CO2 (R00965, EC 4.1.1.23). Catalysed by orotidine-5'-phosphate decarboxylase: pyrF (E5Q53_00215).

[Further reactions]
* 3-Oxopropanoate => 3-Hydroxypropanoate. 3-Hydroxypropanoate + NADP+ <=> 3-Oxopropanoate + NADPH + H+ (R09289, EC 1.1.1.-). Catalysed by 3-hydroxy acid dehydrogenase / malonic semialdehyde reductase: E5Q53_01605.
* Uracil => UMP. UMP + Diphosphate <=> Uracil + 5-Phospho-alpha-D-ribose 1-diphosphate (R00966, EC 2.4.2.9). Catalysed by uracil phosphoribosyltransferase: E5Q53_09375.
* UMP => Uridine. UMP + H2O <=> Uridine + Orthophosphate (R00963, EC 3.1.3.5, 3.1.3.-). Catalysed by 5'-nucleotidase: E5Q53_03080; 5'/3'-nucleotidase: surE (E5Q53_04910); pyrimidine 5'-nucleotidase: E5Q53_07305; 5'-nucleotidase / UDP-sugar diphosphatase: nadN (E5Q53_06910).
* Uridine => UMP. ATP + Uridine <=> ADP + UMP (R00964, EC 2.7.1.48). Catalysed by uridine kinase: E5Q53_09560.
* Uridine => UMP. UTP + Uridine <=> UDP + UMP (R00967). Catalysed by uridine kinase: E5Q53_09560.
* Uridine => UMP. GTP + Uridine <=> GDP + UMP (R00968, EC 2.7.1.48). Catalysed by uridine kinase: E5Q53_09560.
* Uridine => UMP. ITP + Uridine <=> IDP + UMP (R00970). Catalysed by uridine kinase: E5Q53_09560.
* Uridine <=> Uracil. Uridine + Orthophosphate <=> Uracil + alpha-D-Ribose 1-phosphate (R01876, EC 2.4.2.3). Catalysed by uridine phosphorylase: E5Q53_08935.
* Uridine => UMP. dGTP + Uridine <=> dGDP + UMP (R01880). Catalysed by uridine kinase: E5Q53_09560.
* Uridine => UMP. dTTP + Uridine <=> dTDP + UMP (R02097). Catalysed by uridine kinase: E5Q53_09560.
* Uridine => UMP. dCTP + Uridine <=> dCDP + UMP (R02327). Catalysed by uridine kinase: E5Q53_09560.
* Uridine => UMP. dUTP + Uridine <=> dUDP + UMP (R02332). Catalysed by uridine kinase: E5Q53_09560.
* dUMP => dUDP. ATP + dUMP <=> ADP + dUDP (R02098, EC 2.7.4.9). Catalysed by dTMP kinase: E5Q53_06305.
* dUMP => Deoxyuridine. dUMP + H2O <=> Deoxyuridine + Orthophosphate (R02102, EC 3.1.3.5, 3.1.3.-). Catalysed by 5'-nucleotidase: E5Q53_03080; 5'/3'-nucleotidase: surE; pyrimidine 5'-nucleotidase: E5Q53_07305; 5'-nucleotidase / UDP-sugar diphosphatase: nadN.
* Deoxyuridine => dUMP. ATP + Deoxyuridine <=> ADP + dUMP (R02099, EC 2.7.1.21). Catalysed by thymidine kinase: E5Q53_09680.
* Deoxyuridine <=> Uracil. Deoxyuridine + Orthophosphate <=> Uracil + 2-Deoxy-D-ribose 1-phosphate (R02484, EC 2.4.2.3). Catalysed by uridine phosphorylase: E5Q53_08935.
* dTMP => Thymidine. dTMP + H2O <=> Thymidine + Orthophosphate (R01569, EC 3.1.3.5, 3.1.3.-). Catalysed by 5'-nucleotidase: E5Q53_03080; 5'/3'-nucleotidase: surE; pyrimidine 5'-nucleotidase: E5Q53_07305; 5'-nucleotidase / UDP-sugar diphosphatase: nadN.
* Thymidine => dTMP. ATP + Thymidine <=> ADP + dTMP (R01567, EC 2.7.1.21). Catalysed by thymidine kinase: E5Q53_09680.
* dTTP => dTMP. dTTP + H2O <=> dTMP + Diphosphate (R11323, EC 3.6.1.9). Catalysed by nucleoside triphosphate diphosphatase: mazG (E5Q53_00180).
* UTP => UMP. UTP + H2O <=> UMP + Diphosphate (R00662, EC 3.6.1.9). Catalysed by nucleoside triphosphate diphosphatase: mazG.
* UTP => dUTP. UTP + Formate <=> dUTP + CO2 + H2O (R11635, EC 1.1.98.6). Catalysed by ribonucleoside-triphosphate reductase (formate): nrdD (E5Q53_02160).
* CTP => CMP. CTP + H2O <=> CMP + Diphosphate (R00515, EC 3.6.1.9). Catalysed by nucleoside triphosphate diphosphatase: mazG.
* Cytidine => CMP. ATP + Cytidine <=> ADP + CMP (R00513, EC 2.7.1.48). Catalysed by uridine kinase: E5Q53_09560.
* CMP => Cytidine. CMP + H2O <=> Cytidine + Orthophosphate (R00511, EC 3.1.3.5, 3.1.3.-). Catalysed by 5'-nucleotidase: E5Q53_03080; 5'/3'-nucleotidase: surE; pyrimidine 5'-nucleotidase: E5Q53_07305; 5'-nucleotidase / UDP-sugar diphosphatase: nadN.
* Cytidine => CMP. UTP + Cytidine <=> UDP + CMP (R00516). Catalysed by uridine kinase: E5Q53_09560.
* CMP <=> CDP. ATP + CMP <=> ADP + CDP (R00512, EC 2.7.4.25). Catalysed by CMP/dCMP kinase: E5Q53_00190.
* dCMP => Deoxycytidine. dCMP + H2O <=> Deoxycytidine + Orthophosphate (R01664, EC 3.1.3.5, 3.1.3.-). Catalysed by 5'-nucleotidase: E5Q53_03080; 5'/3'-nucleotidase: surE; pyrimidine 5'-nucleotidase: E5Q53_07305; 5'-nucleotidase / UDP-sugar diphosphatase: nadN.
* dCMP <=> dCDP. ATP + dCMP <=> ADP + dCDP (R01665, EC 2.7.4.25). Catalysed by CMP/dCMP kinase: E5Q53_00190.
* 2'-Deoxy-5-hydroxymethylcytidine-5'-diphosphate => 2'-Deoxy-5-hydroxymethylcytidine-5'-triphosphate. 2'-Deoxy-5-hydroxymethylcytidine-5'-diphosphate + ATP <=> 2'-Deoxy-5-hydroxymethylcytidine-5'-triphosphate + ADP (R00139, EC 2.7.4.6). Catalysed by nucleoside-diphosphate kinase: E5Q53_07995.
* Deoxycytidine => Deoxyuridine. Deoxycytidine + H2O <=> Deoxyuridine + Ammonia (R02485, EC 3.5.4.5). Catalysed by cytidine deaminase: cdd (E5Q53_01480).
* dCTP => dUTP. dCTP + H2O <=> dUTP + Ammonia (R02325, EC 3.5.4.13). Catalysed by dCTP deaminase: E5Q53_09565.
* Cytidine => CMP. GTP + Cytidine <=> GDP + CMP (R00517, EC 2.7.1.48). Catalysed by uridine kinase: E5Q53_09560.
* Cytidine => CMP. dATP + Cytidine <=> dADP + CMP (R01548). Catalysed by uridine kinase: E5Q53_09560.
* Cytidine => Uridine. Cytidine + H2O <=> Uridine + Ammonia (R01878, EC 3.5.4.5). Catalysed by cytidine deaminase: cdd.
* Cytidine => CMP. dGTP + Cytidine <=> dGDP + CMP (R02091). Catalysed by uridine kinase: E5Q53_09560.
* Cytidine => CMP. dCTP + Cytidine <=> dCDP + CMP (R02371). Catalysed by uridine kinase: E5Q53_09560.
* Cytidine => CMP. dUTP + Cytidine <=> dUDP + CMP (R02372). Catalysed by uridine kinase: E5Q53_09560.
* CTP => dCTP. CTP + Formate <=> dCTP + CO2 + H2O (R11636, EC 1.1.98.6). Catalysed by ribonucleoside-triphosphate reductase (formate): nrdD.
* 2',3'-Cyclic UMP => 3'-UMP. 2',3'-Cyclic UMP + H2O <=> 3'-UMP (R03538, EC 3.1.4.16). Catalysed by 2',3'-cyclic-nucleotide 2'-phosphodiesterase / 3'-nucleotidase: cpdB (E5Q53_04245).
* 3'-UMP => Uridine. 3'-UMP + H2O <=> Uridine + Orthophosphate (R01877, EC 3.1.3.6). Catalysed by 2',3'-cyclic-nucleotide 2'-phosphodiesterase / 3'-nucleotidase: cpdB; 5'/3'-nucleotidase: surE.
* 2',3'-Cyclic CMP => 3'-CMP. 2',3'-Cyclic CMP + H2O <=> 3'-CMP (R03929, EC 3.1.4.16). Catalysed by 2',3'-cyclic-nucleotide 2'-phosphodiesterase / 3'-nucleotidase: cpdB.
* 3'-CMP => Cytidine. 3'-CMP + H2O <=> Cytidine + Orthophosphate (R02370, EC 3.1.3.6). Catalysed by 2',3'-cyclic-nucleotide 2'-phosphodiesterase / 3'-nucleotidase: cpdB; 5'/3'-nucleotidase: surE.

The pathway described above: Pyrimidine metabolism - Haemophilus parahaemolyticus
KEGG pathway hpaa00240
Class: Metabolism > Nucleotide metabolism

[Modules complete in this genome]
* Pyrimidine ribonucleotide biosynthesis, UMP => UDP/UTP,CDP/CTP (M00052)
